Organism: Aeromicrobium ginsengisoli. Proteins placed by automatic annotation (unreviewed entries).

Sub-pathway: menaquinol from 1,4-dihydroxy-2-naphthoate
Step 1 of 2: 1,4-dihydroxy-2-naphthoate polyprenyltransferase (EC 2.5.1.74). Genes: menA (ESP70_007275, A0A5M4FGA4)
  an all-trans-polyprenyl diphosphate + 1,4-dihydroxy-2-naphthoate + H(+) = a 2-demethylmenaquinol + CO2 + diphosphate [RHEA:26478]
Step 2 of 2: demethylmenaquinone methyltransferase (EC 2.1.1.163). Genes: menG (ESP70_007340, A0A5M4FD23)
  a 2-demethylmenaquinol + S-adenosyl-L-methionine = a menaquinol + S-adenosyl-L-homocysteine + H(+) [RHEA:42640]

Not placed at a step:
Member: o-succinylbenzoate synthase (EC 4.2.1.113). Genes: menC (ESP70_007295, A0A5M4FDB2)
  (1R,6R)-6-hydroxy-2-succinyl-cyclohexa-2,4-diene-1-carboxylate = 2-succinylbenzoate + H2O [RHEA:10196]
Member: 2-succinyl-5-enolpyruvyl-6-hydroxy-3-cyclohexene-1-carboxylic-acid synthase (EC 2.2.1.9). Genes: menD (ESP70_007300, A0A5M4FD85)
  isochorismate + 2-oxoglutarate + H(+) = 5-enolpyruvoyl-6-hydroxy-2-succinyl-cyclohex-3-ene-1-carboxylate + CO2 [RHEA:25593]
Member: 1,4-dihydroxy-2-naphthoyl-CoA synthase (EC 4.1.3.36). Genes: menB (ESP70_017115, A0A5M4FC29)
  2-succinylbenzoyl-CoA + H(+) = 1,4-dihydroxy-2-naphthoyl-CoA + H2O [RHEA:26562]

Pathway: menaquinone biosynthesis (quinol/quinone metabolism) in Aeromicrobium ginsengisoli.
